Organism: Rattus norvegicus (translated from human by orthology)

Regulation collected from pathway and interaction resources:
Binding partners, no direction known: Wdr5 [HINT, HuRI, IntAct; PMID 33961781, 32296183]

Target: A6KNV7
Identifier: A6KNV7